# Chromatin organisation > nucleosome remodeling > SWI/SNF chromatin remodeling complexes > plant-specific components > component LFR

Organism: Solanum lycopersicum
Source: MapMan bin assignment (PLAZA 5.0)

Genes assigned to this bin (2):
- LOC101257736 (armadillo repeat-containing protein LFR)
- LOC101261958 (armadillo repeat-containing protein LFR)

Identifier: 12.4.1.3.1
Parent bin: Chromatin organisation > nucleosome remodeling > SWI/SNF chromatin remodeling complexes > plant-specific components
